Chlorocyclohexane and chlorobenzene degradation in Shigella boydii serotype 18 (strain CDC 3083-94 / BS512)
Subsystem of Path2Models BMID000000140710, a genome-scale metabolic model of Shigella boydii serotype 18 (strain CDC 3083-94 / BS512). It holds 6 reactions and 3 genes.
The model assigns no subsystems; reactions are grouped by the KEGG pathway of their KEGG reaction, so a group may be only a fragment of its pathway. Arrows are two-way because the pipeline did not curate directions.

reaction | equation | compartment | EC | gene rule | PMID
4-carboxymethylenebut-2-en-4-olide lactonohydrolase | H2O + trans-dienelactone ⇌ H(+) + maleylacetate | intracellular | 3.1.1.45 | SbBS512_E3428 or SbBS512_E4302 or MetaCyc_GI0O_3428_MONOMER | -
4-Carboxymethylenebut-2-en-4-olide lactonohydrolase | H2O + 4-carboxylatomethylenebut-2-en-4-olide ⇌ H(+) + maleylacetate | intracellular | 3.1.1.45 | SbBS512_E3428 or SbBS512_E4302 or MetaCyc_GI0O_3428_MONOMER | -
4-carboxymethylenebut-2-en-4-olide lactonohydrolase | H2O + 2,5-dichloro-trans-dienelactone ⇌ H(+) + 2,5-dichloro-4-oxohex-2-enedioate(2-) | intracellular | 3.1.1.45 | SbBS512_E3428 or SbBS512_E4302 | -
R05511 | H2O + cis-2-chloro-4-carboxylatomethylenebut-2-en-1,4-olide ⇌ H(+) + 2-chloromaleylacetate | intracellular | 3.1.1.45 | SbBS512_E3428 or SbBS512_E4302 | -
Protoanemonin lactonohydrolase | H2O + protoanemonin ⇌ H(+) + cis-Acetylacrylate | intracellular | 3.1.1.45 | SbBS512_E3428 or SbBS512_E4302 | -
2,3,5-trichlorodienelactone lactonohydrolase | H2O + 2,3,5-Trichlorodienelactone ⇌ H(+) + 2,3,5-trichloromaleylacetic acid | intracellular | 3.1.1.45 | SbBS512_E3428 or SbBS512_E4302 | -

Genes: SbBS512_E3428, SbBS512_E4302, MetaCyc_GI0O_3428_MONOMER